Pathway: Lysine degradation - Profundibacter amoris
KEGG pathway pamo00310
Organism: Profundibacter amoris (Prokaryotes > Bacteria > Alphaproteobacteria > Profundibacter)
Projected from a reference pathway through KEGG orthologs, so not all of it need apply to this organism.
Only part of this genome's gene assignments is listed here.
Class: Metabolism > Amino acid metabolism

Reactions
- 5-Oxopentanoate <=> Glutarate. 5-Oxopentanoate + NAD+ + H2O <=> Glutarate + NADH + H+ (R02401, EC 1.2.1.20). Catalysed by succinate-semialdehyde dehydrogenase / glutarate-semialdehyde dehydrogenase: BAR1_15915.
- Glutaryl-CoA => Crotonoyl-CoA. Glutaryl-CoA + Electron-transferring flavoprotein <=> Crotonoyl-CoA + Reduced electron-transferring flavoprotein + CO2 (R02488, EC 1.3.8.6). Catalysed by glutaryl-CoA dehydrogenase: BAR1_05925.
- Crotonoyl-CoA => (S)-3-Hydroxybutanoyl-CoA. (S)-3-Hydroxybutanoyl-CoA <=> Crotonoyl-CoA + H2O (R03026, EC 4.2.1.17). Catalysed by 3-hydroxyacyl-CoA dehydrogenase / enoyl-CoA hydratase / 3-hydroxybutyryl-CoA epimerase: BAR1_12730.
- (S)-3-Hydroxybutanoyl-CoA <=> Acetoacetyl-CoA. (S)-3-Hydroxybutanoyl-CoA + NAD+ <=> Acetoacetyl-CoA + NADH + H+ (R01975, EC 1.1.1.35). Catalysed by 3-hydroxyacyl-CoA dehydrogenase / enoyl-CoA hydratase / 3-hydroxybutyryl-CoA epimerase: BAR1_12730.
- Acetoacetyl-CoA => Acetyl-CoA. 2 Acetyl-CoA <=> CoA + Acetoacetyl-CoA (R00238, EC 2.3.1.9). Catalysed by acetyl-CoA C-acetyltransferase: BAR1_00105, BAR1_01995, BAR1_12720, BAR1_14690.
- L-2-Aminoadipate 6-semialdehyde <=> L-2-Aminoadipate (R13037). Catalysed by L-aminoadipate-semialdehyde dehydrogenase: BAR1_08955.
- [Dihydrolipoyllysine-residue succinyltransferase] S-glutaryldihydrolipoyllysine => Glutaryl-CoA. Glutaryl-CoA + Enzyme N6-(dihydrolipoyl)lysine <=> CoA + [Dihydrolipoyllysine-residue succinyltransferase] S-glutaryldihydrolipoyllysine (R02571, EC 2.3.1.61). Catalysed by 2-oxoglutarate dehydrogenase E2 component (dihydrolipoamide succinyltransferase): BAR1_14445.
- Enzyme N6-(dihydrolipoyl)lysine => Enzyme N6-(lipoyl)lysine. Enzyme N6-(dihydrolipoyl)lysine + NAD+ <=> Enzyme N6-(lipoyl)lysine + NADH + H+ (R07618, EC 1.8.1.4). Catalysed by dihydrolipoyl dehydrogenase: lpdA (BAR1_10145), lpdA (BAR1_14460).
- L-Lysine => N6-(L-1,3-Dicarboxypropyl)-L-lysine. N6-(L-1,3-Dicarboxypropyl)-L-lysine + NAD+ + H2O <=> L-Lysine + 2-Oxoglutarate + NADH + H+ (R00715, EC 1.5.1.7). Catalysed by saccharopine dehydrogenase (NAD+, L-lysine forming): BAR1_02320.
- D-Lysine <=> 6-Amino-2-oxohexanoate. D-Lysine + 2-Oxo acid <=> 6-Amino-2-oxohexanoate + D-Amino acid (R02851, EC 2.6.1.21). Catalysed by D-alanine transaminase: BAR1_02130.
- 4-Trimethylammoniobutanal => 4-Trimethylammoniobutanoate. 4-Trimethylammoniobutanal + NAD+ + H2O <=> 4-Trimethylammoniobutanoate + NADH + H+ (R03283, EC 1.2.1.3). Catalysed by aldehyde dehydrogenase (NAD+): BAR1_06920, BAR1_14620, BAR1_14655, BAR1_15880.
